Synechococcus elongatus PCC 11801
=================================

Carbohydrate-active enzymes of this genome, by CAZy family (locus or protein name [GenBank protein]).
Taxonomy ID: 2219813
Lineage: cellular organisms; Bacteria; Bacillati; Cyanobacteriota/Melainabacteria group; Cyanobacteriota; Cyanophyceae; Synechococcales; Synechococcaceae; Synechococcus; Synechococcus elongatus
Glycoside Hydrolases (GH) in 13 proteins; GlycosylTransferases (GT) in 43 proteins; Carbohydrate Esterases (CE) in 2 proteins; Carbohydrate-Binding Modules (CBM) in 3 proteins

GH3 (1): DOP62_00910 [AZB71475.1]
GH10 (1): DOP62_07100 [AZB72515.1]
GH23 (1): DOP62_05810 [WVS92392.1]
GH38 (1): DOP62_07735 [AZB73686.2]
GH57 (1): DOP62_09950 [AZB73001.1]
GH77 (1): DOP62_08245 (MalQ) [AZB72699.1]
GH100 (1): DOP62_01480 [AZB71572.1]
GH102 (1): DOP62_01455 [WVS92490.1]
GH116 (1): DOP62_11320 [AZB73227.1]
GH133 (1): DOP62_07955 [WVS92322.1]
GHnc (1): DOP62_07960 [AZB72650.1]
GT1 (1): DOP62_06155 [AZB72360.1]
GT2 (11): DOP62_09030 [AZB72841.1]; DOP62_01150 [AZB71517.1]; DOP62_05545 [AZB72258.1]; DOP62_05505 [AZB72250.1]; DOP62_06190 [AZB72367.1]; DOP62_08210 [AZB72692.1]; DOP62_01580 [AZB71589.1]; DOP62_06750 [AZB72459.1]; DOP62_02825 [AZB71801.2]; DOP62_07110 [AZB72517.1]; DOP62_00430 [WVS92465.1]
GT2+GT4 (1): DOP62_01595 [AZB71592.1]
GT4 (11): DOP62_10040 [AZB73015.1]; DOP62_10045 [AZB73016.1]; DOP62_07700 [AZB72607.1]; DOP62_07990 [AZB72656.1]; DOP62_06200 [AZB72369.1]; DOP62_12515 [AZB73420.1]; DOP62_08935 [AZB72822.1]; DOP62_09960 (fragment) [AZB73003.1]; DOP62_06185 [AZB72366.1]; DOP62_00040 [AZB71328.1]; DOP62_01435 [WVS92489.1]
GT5 (1): DOP62_03790 [AZB71967.1]
GT8 (2): DOP62_00710 [AZB71440.1]; DOP62_04725 [AZB72120.1]
GT9 (1): DOP62_12905 [AZB73487.1]
GT19 (1): DOP62_10315 (LpxB) [WVS92348.1]
GT26 (1): DOP62_08635 [AZB72769.2]
GT28 (1): DOP62_04910 (MurG) [AZB72151.1]
GT35 (1): DOP62_00295 [AZB71370.1]
GT41 (1): DOP62_01590 [AZB71591.1]
GT47 (1): DOP62_00205 [AZB71357.1]
GT51 (3): DOP62_03275 [AZB71880.1]; DOP62_12635 [WVS92504.1]; DOP62_06330 [WVS92383.1]
GT119 (2): DOP62_08200 [AZB72691.1]; DOP62_01065 [AZB71502.2]
GT121 (2): DOP62_01290 (IctB) [AZB71542.1]; DOP62_02355 [AZB71716.1]
GTnc (1): DOP62_12150 [AZB73361.2]
CE9 (1): DOP62_01700 (NagA) [AZB71609.1]
CE11 (1): DOP62_10330 [AZB73062.1]
CBM48+GH13 (2): DOP62_06575 [AZB72431.1]; DOP62_02620 (GlgX) [AZB71763.1]
CBM50+CBM50 (1): DOP62_13330 [WVS92495.1]